Organism: Macaca mulatta
Source: TargetScanHuman 8.0
Method: default predictions from seed matches in 3' UTRs; a lower score predicts stronger repression; sites lie in this species' sequence aligned to the human 3' UTR, and genes are matched by the human symbol

Cumulative weighted context++ score -0.4 or lower (14):
- AL356356.1
- CCNJ (cyclin J)
- CLGN (calmegin)
- CLK4 (CDC like kinase 4)
- DLG1 (discs large MAGUK scaffold protein 1)
- DLX2 (distal-less homeobox 2)
- HELLS (helicase, lymphoid specific)
- LRMDA (leucine rich melanocyte differentiation associated)
- NKAPD1 (NKAP domain containing 1)
- NUDCD1 (NudC domain containing 1)
- OSTF1 (osteoclast stimulating factor 1)
- SLC25A35 (solute carrier family 25 member 35)
- XIAP (X-linked inhibitor of apoptosis)
- YWHAB (tyrosine 3-monooxygenase/tryptophan 5-monooxygenase activation protein beta)

Score from -0.4 to -0.2 (70):
ABCC8 ACOX1 ALKAL2 ATG5 BAG2 BCL2L11 CD6 CLYBL CNIH1 DAP DCAF12 DCUN1D4 DLX4 DNAJB9 DNAJC13 DPYSL3 DRC5 DSC3 DZIP3 EMC2 ENC1 FBXO45 FOXD1 FOXD3 GCFC2
GEMIN6 GLRB GNGT1 GUCD1 HAT1 HINT1 HLF HOXA1 HOXD13 HS3ST3B1 HTT IQSEC3 KCNJ6 LOC697280 LOC700227 MDM4 MICALCL MME NEUROG2 NPAS2 PIGF PLPP6 POFUT1 PTBP1 PTCHD1
RCE1 RFX4 RLTPR RP11-47I22.3 SAMD5 SAR1B SERBP1 SKIL SLC50A1 SMOC1 SNX30 SV2C TNFRSF11A TPT1 UBR2 UNC93B1 VPS39 ZFP36L2 ZMYND11 ZNF423

Score weaker than -0.2, or not scored (269):
SRFBP1, CRY2, LOC106999400, BTN2A1, DDHD1, SLC16A7, FGF12, RORA, CCNDBP1, SETD3, CAPN7, MNT, CUL4A, FAM199X, PPARGC1B, SOBP, KCMF1, ETV5, SRA1, TBL1XR1, ZDHHC9, SLF2, HELZ, BAHD1, CLVS2,
CCNT2, BICRAL, ABL2, FANCD2, KIF1B, PLRG1, ENAH, HYCC2, LSAMP, FAM131B, PXN, RBM48, ITCH, AQP2, HOXD11, BRAP, SNTB2, PPP1R9A, CSNK2A1, DSEL, KIAA1239, EMB, KCNJ5, NTNG1, BCL6B,
VPS41, PATZ1, TRMO, UBA6, FRMD5, GATAD2B, RHOQ, DNAJB5, LGALS8, TMEM200B, TMEM106B, BAZ2A, SLC7A6OS, PDCD6IP, COL4A4, RNF125, BTN2A2, ZFC3H1, DCP2, NEGR1, LRP4, ZNF148, ZFP69B, TNPO1, SRSF7,
ZNF521, HNF4G, MBD5, TMF1, ZBED3, RALY, FBXO8, ENPP6, SLC4A8, UVRAG, AUTS2, NAA50, ARL3, TOX3, DEFB105B, RCC2, PRKAB2, CYP19A1, RPS6KA3, RXRA, PKP4, DIXDC1, CCNY, LRRC15, LZIC,
UBXN7, CHD1, RUNX1T1, PSME3, GABPA, MRPL17, DNAAF10, CXXC4, TSC22D3, VTI1A, GRIN2A, CPEB2, ACACB, FZD5, KDM7A, TSPAN31, SPATS2L, PSMD1, HHIP, ZNF146, IKZF5, ASCC1, ZNF24, MEF2A, PTPN12,
DEFB105A, GATA6, TTC39B, RRM2B, IRX5, ANKFY1, PPIP5K2, RAB11FIP1, CNGB3, JUN, IGDCC3, DCLK1, CLCC1, KDM5B, SLC25A53, TNRC6C, GALNT1, PAK3, POLR3D, SOX5, LCOR, CDPF1, UBE2D3, GTPBP10, CLIC5,
KLF12, BLCAP, SDK2, UBR1, SOCS7, HSPA2, ABCG1, CSMD3, TBC1D4, IL1RAPL1, FGFR1, BTNL8, SLC35D1, MLLT3, EXOC8, CPEB4, SCAF8, NSL1, ESRRG, RNF169, FAM204A, C1orf116, ETNK1, TCF7L2, UBN1,
SLC24A4, CDR2L, LDHC, SH2B3, TXLNG, TM9SF3, ATM, GLIS3, RAP1B, PPP4R3A, FAM120A, HACE1, NADK, TTC9, FRA10AC1, DTHD1, TSPYL1, CMTR2, ZFYVE28, TBX2, PURA, SP4, BTG1, GRM5, EVX1,
CDC23, PLXNA1, TMEM245, ZNF207, KLHL15, CUX2, ZNF652, SPRY3, HDLBP, ELAPOR2, NIPBL, NFIA, CFL2, ATP6V0A2, FAS, MAP3K2, CYSLTR2, FNDC3A, NUCKS1, AP5M1, PCGF5, TRIOBP, E2F4, EBF1, SMAD3,
TRIM44, POLR1D, C14orf23, PAX6, HSPA4L, METAP1, RELCH, CRLS1, CASK, CTNNBL1, STK36, LRIG1, LENG8, ZC2HC1A, ATG13, PCBD2, WBP11, CYP27B1, PRDM6, LRP8, C1orf35, TCF4, NFYB, TOB2, DKFZP779J2370,
CELF2, KRAS, FOSL1, AGPS, FOXO4, NFYA, EXOSC3, ITPRIPL2, AP2B1, VPS35, RFX3, IGF2BP2, C16orf52, CPOX, MSH6, DGKI, HMGB1, ZEB2, ERI2

microRNA family: miR-216 (seed AAUCUCU)
Members: mml-miR-216b AAAUCUCUGCAGGCAAAUGUGA
